One subsystem of EMBL GEMs Dissulfuribacter thermophilus S69, a genome-scale metabolic model of Dissulfuribacter thermophilus S69: 40 reactions and 35 genes.
The model file names no subsystems; reactions are grouped by the subsystem or pathway that their identifiers have in BiGG, VMH, KEGG or MetaCyc, so a group may be only a fragment of its pathway.

1. 2hh24dd hydratase
   H2O + 2-Hydroxyhepta-2-4-dienedioate → 2,4-Dihydroxyhept-2-enedioate  (cytosol)

2. 2,4-dihydroxyhept-2-ene-1,7-dioic acid aldolase, EC 4.1.2.52
   2,4-Dihydroxyhept-2-enedioate → Pyruvate + Succinic semialdehyde  (cytosol)

3. Arabinose-5-phosphate isomerase, EC 5.3.1.13
   D-Ribulose 5-phosphate ⇌ D-Arabinose 5-phosphate  (cytosol)
   Genes: WP_067615363.1

4. Acetate-CoA ligase (ADP-forming), EC 6.2.1.13
   ATP + CoA + Propionate (n-C3:0) → ADP + Phosphate + Propanoyl-CoA  (cytosol)
   Genes: WP_067616311.1

5. Pyruvate synthase
   2-Oxobutanoate + CoA + Ferredoxin (oxidized form 4:2) ⇌ CO2 + H+ + Propanoyl-CoA + Ferredoxin (reduced form 4:2)  (cytosol)

6. 4-methyl-2-oxopentaoate dehydrogenase (ferredoxin)
   4-Methyl-2-oxopentanoate + CoA + Ferredoxin (oxidized form 4:2) ⇌ CO2 + H+ + Isovaleryl-CoA + Ferredoxin (reduced form 4:2)  (cytosol)

7. 3-oxoacid CoA-transferase (Succinyl-CoA: 3-methylbutanoate)
   Succinyl-CoA + 3-Methylbutanoic acid ⇌ Succinate + Isovaleryl-CoA  (cytosol)

8. N-acetylmuramate 6-phosphate hydrolase, EC 4.2.1.126
   N-acetylmuramate 6-phosphate + H2O → N-Acetyl-D-glucosamine 6-phosphate + D-Lactate  (cytosol)

9. N-acetylmannosamine 6-phosphate epimerase, EC 5.1.3.9
   N-Acetyl-D-mannosamine 6-phosphate ⇌ N-Acetyl-D-glucosamine 6-phosphate  (cytosol)

10. N-Acetylneuraminate lyase, EC 4.1.3.3
   N-Acetylneuraminate → N-Acetyl-D-mannosamine + Pyruvate  (cytosol)

11. N-acetyl-D-mannosamine kinase, EC 2.7.1.60
   N-Acetyl-D-mannosamine + ATP → N-Acetyl-D-mannosamine 6-phosphate + ADP + H+  (cytosol)

12. L-fucose isomerase, EC 5.3.1.3
   D Arabinose ⇌ D-Ribulose  (cytosol)
   Genes: WP_083186512.1

13. 3,5-cyclic-nucleotide phosphodiesterase
   H2O + Cyclic diguanosine monophosphate → H+ + 5-Phosphoguanylyl(3->5)guanosine  (cytosol)
   Genes: WP_067615690.1 or WP_067615732.1 or WP_067617830.1 or WP_067618131.1 or WP_067618857.1 or WP_067618946.1 or WP_083186530.1 or WP_083186719.1 or WP_083186749.1

14. Diacetylchitobiose-6-phosphate hydrolase
   Diacetylchitobiose-6-phosphate + H2O → N-Acetyl-D-glucosamine + N-Acetyl-D-glucosamine 6-phosphate  (cytosol)

15. Fructose-1-phosphate kinase, EC 2.7.1.56
   ATP + D-Fructose 1-phosphate → ADP + D-Fructose 1,6-bisphosphate + H+  (cytosol)

16. Glycerol-3-phosphate dehydrogenase (NADP), EC 1.1.1.94
   Glycerol 3-phosphate + NADP+ ⇌ Dihydroxyacetone phosphate + H+ + NADPH  (cytosol)
   Genes: WP_083186583.1

17. Hydroxypyruvate reductase (NADH), EC 1.1.1.81
   H+ + Hydroxypyruvate + NADH → (R)-Glycerate + NAD+  (cytosol)
   Genes: WP_067616327.1

18. Lacaldehyde reductase (S-propane-1,2-diol forming), EC 1.1.1.77
   H+ + L-Lactaldehyde + NADH ⇌ (S)-Propane-1,2-diol + NAD+  (cytosol)
   Genes: WP_067617109.1

19. 2-methylcitrate dehydratase, EC 4.2.1.79
   2-Methylcitrate → Cis-2-Methylaconitate + H2O  (cytosol)

20. 2-methylisocitrate dehydratase, EC 4.2.1.99
   Cis-2-Methylaconitate + H2O ⇌ Methylisocitrate  (cytosol)
   Genes: WP_067615240.1

21. Phenylacetate-CoA ligase, EC 6.2.1.30
   ATP + CoA + Phenylacetic acid → AMP + Phenylacetyl-CoA + Diphosphate  (cytosol)
   Genes: WP_067618877.1 or WP_067619906.1

22. Phosphoglycolate phosphatase, EC 3.1.3.18
   2-Phosphoglycolate + H2O → Glycolate + Phosphate  (cytosol)
   Genes: WP_067617970.1

23. Glycolate oxidase
   Glycolate + Menaquinone 8 → Glyoxylate + Menaquinol 8  (cytosol)
   Genes: WP_067618114.1 and WP_083186645.1

24. Phosphomannomutase, EC 5.4.2.8
   D-Mannose 1-phosphate ⇌ D-Mannose 6-phosphate  (cytosol)
   Genes: WP_067617981.1 or WP_067620841.1

25. Mannose-6-phosphate isomerase, EC 5.3.1.8
   D-Mannose 6-phosphate ⇌ D-Fructose 6-phosphate  (cytosol)
   Genes: WP_083186759.1

26. Ribokinase, EC 2.7.1.15
   ATP + D-Ribose → ADP + H+ + Alpha-D-Ribose 5-phosphate  (cytosol)
   Genes: WP_067618099.1

27. UDPglucose 4-epimerase, EC 5.1.3.2
   UDPglucose ⇌ UDPgalactose  (cytosol)
   Genes: WP_067616153.1 or WP_067619443.1 or WP_067619609.1 or WP_067620409.1

28. UDPglucose--hexose-1-phosphate uridylyltransferase, EC 2.7.7.12
   Alpha-D-Galactose 1-phosphate + UDPglucose ⇌ D-Glucose 1-phosphate + UDPgalactose  (cytosol)
   Genes: WP_067615337.1

29. Phosphoglucomutase, EC 5.4.2.5
   D-Glucose 1-phosphate ⇌ D-Glucose 6-phosphate  (cytosol)
   Genes: WP_067616725.1 or WP_067620431.1

30. Alpha,alpha-trehalose-phosphate synthase (UDP-forming), EC 2.4.1.15
   D-Glucose 6-phosphate + UDPglucose → H+ + Alpha,alpha'-Trehalose 6-phosphate + UDP  (cytosol)
   Genes: WP_067617358.1

31. Trehalose-phosphatase, EC 3.1.3.12
   H2O + Alpha,alpha'-Trehalose 6-phosphate → Phosphate + Trehalose  (cytosol)
   Genes: WP_067617352.1

32. Maltose trehalose isomerase, EC 5.4.99.16
   Trehalose ⇌ Maltose  (cytosol)

33. Amylomaltase (maltotriose), EC 2.4.1.25
   Maltose + Maltotriose → D-Glucose + Maltotetraose  (cytosol)
   Genes: WP_067615992.1

34. Amylomaltase (maltotetraose), EC 2.4.1.25
   Maltose + Maltotetraose → D-Glucose + Maltopentaose  (cytosol)
   Genes: WP_067615992.1

35. Amylomaltase (maltopentaose), EC 2.4.1.25
   Maltose + Maltopentaose → D-Glucose + Maltohexaose  (cytosol)
   Genes: WP_067615992.1

36. Amylomaltase (maltohexaose), EC 2.4.1.25
   Maltose + Maltohexaose → D-Glucose + Maltoheptaose  (cytosol)
   Genes: WP_067615992.1

37. Maltooligosyltrehalose synthase (maltoheptaose)
   Maltoheptaose → Maltopentaosyltrehalose  (cytosol)

38. Maltooligosyltrehalose trehalohydrolase (maltopentaosyltrehalose)
   H2O + Maltopentaosyltrehalose → Maltopentaose + Trehalose  (cytosol)

39. Maltooligosyltrehalose synthase (maltopentaose)
   Maltopentaose → Maltotriosyltrehalose  (cytosol)

40. Maltooligosyltrehalose trehalohydrolase (maltotriosyltrehalose)
   H2O + Maltotriosyltrehalose → Maltotriose + Trehalose  (cytosol)

Genes: WP_067615363.1, WP_067616311.1, WP_067615992.1, WP_083186512.1, WP_067615690.1, WP_067615732.1, WP_067617830.1, WP_067618131.1, WP_067618857.1, WP_067618946.1, WP_083186530.1, WP_083186719.1, WP_083186749.1, WP_083186583.1, WP_067618114.1, WP_083186645.1, WP_067616327.1, WP_067617109.1, WP_083186759.1, WP_067615240.1, WP_067618877.1, WP_067619906.1, WP_067617970.1, WP_067616725.1, WP_067620431.1, WP_067617981.1, WP_067620841.1, WP_067618099.1, WP_067617352.1, WP_067617358.1, WP_067616153.1, WP_067619443.1, WP_067619609.1, WP_067620409.1, WP_067615337.1

Subsystem: Alternate Carbon Metabolism